Organism: Sinorhizobium fredii NGR234. Proteins placed by automatic annotation (unreviewed entries).

Sub-pathway: GMP from guanine
Step 1 of 1: hypoxanthine phosphoribosyltransferase (EC 2.4.2.8); xanthine phosphoribosyltransferase (EC 2.4.2.22). Genes: gpt (NGR_c14770, C3MCH0)
  IMP + diphosphate = hypoxanthine + 5-phospho-alpha-D-ribose 1-diphosphate [RHEA:17973]
  GMP + diphosphate = guanine + 5-phospho-alpha-D-ribose 1-diphosphate [RHEA:25424]
  XMP + diphosphate = xanthine + 5-phospho-alpha-D-ribose 1-diphosphate [RHEA:10800]

Pathway: GMP biosynthesis via salvage pathway (purine metabolism) in Sinorhizobium fredii NGR234.
